N(7)-methylguanine-tRNA biosynthesis in Dendroctonus ponderosae

Class: tRNA modification. Proteins placed by automatic annotation (unreviewed entries).

Member: tRNA (guanine(46)-N(7))-methyltransferase (EC 2.1.1.33). Genes: J3JTL7
  guanosine(46) in tRNA + S-adenosyl-L-methionine = N(7)-methylguanosine(46) in tRNA + S-adenosyl-L-homocysteine [RHEA:42708]
